Proteasomal Pup-dependent pathway in Aeromicrobium phragmitis

Class: Protein degradation. Proteins placed by automatic annotation (unreviewed entries).

Other members. Genes: prcA (D9V41_11075, A0A3L8PJT1), pafA (D9V41_11085, A0A3L8PJU5), prcB (D9V41_11070, A0A3L8PK94), pup (D9V41_11065, A0A3L8PLJ3)
